Burkholderia mallei 2002721276
==============================

Carbohydrate-active enzymes of this genome, by CAZy family (locus or protein name [GenBank protein]).
Taxonomy ID: 13373
Lineage: cellular organisms; Bacteria; Pseudomonadati; Pseudomonadota; Betaproteobacteria; Burkholderiales; Burkholderiaceae; Burkholderia; pseudomallei group
Glycoside Hydrolases (GH) in 36 proteins; GlycosylTransferases (GT) in 58 proteins; Carbohydrate Esterases (CE) in 4 proteins; Auxiliary Activitys (AA) in 4 proteins; Carbohydrate-Binding Modules (CBM) in 10 proteins

GH2
  BO07_538 [AJY35531.1]
GH3
  BO07_2272 [AJY34597.1]
  BO07_1921 (fragment) [AJY33881.1]
  BO07_4811 [AJY37747.1]
  BO07_4812 (fragment) [AJY37140.1]
GH8
  BO07_4732 [AJY36241.1]
GH13
  BO07_1979 (TreY) [AJY35873.1]
  BO07_1973 (TreS) [AJY34303.1]
  BO07_1975 (GlgB) (fragment) [AJY35477.1]
GH15
  BO07_941 [AJY35037.1]
GH18+CBM5+CBM5
  BO07_1671 [AJY35894.1]
GH20
  BO07_122 [AJY33419.1]
GH23
  BO07_4672 [AJY37179.1]
  BO07_261 [AJY35466.1]
  BO07_734 [AJY34482.1]
GH23+CBM50+CBM50
  BO07_2031 [AJY36069.1]
GH32
  BO07_3757 [AJY36383.1]
GH37
  BO07_4575 [AJY36379.1]
GH39
  BO07_1720 [AJY34116.1]
  BO07_3448 [AJY36614.1]
GH68
  BO07_3758 (LsdA) [AJY36272.1]
GH73
  BO07_278 (FlgJ) [AJY36208.1]
GH77
  BO07_1978 (MalQ) [AJY34933.1]
GH79
  BO07_1968 [AJY34079.1]
GH87
  BO07_1053 [AJY34673.1]
GH92
  BO07_3206 [AJY37807.1]
GH102
  BO07_3827 [AJY36418.1]
GH103
  BO07_2161 (MltB) [AJY34131.1]
GH176
  BO07_3877 [AJY37873.1]
GHnc
  BO07_299 [AJY34120.1]
  BO07_3122 (RlpA) [AJY36062.1]
  BO07_1395 [AJY34221.1]
GHnc+GH13
  BO07_1972 [AJY35629.1]
GT1
  BO07_3751 [AJY37291.1]
GT2
  BO07_3260 [AJY37664.1]
  BO07_695 [AJY34143.1]
  BO07_4727 (BcsA) [AJY36582.1]
  BO07_3754 (fragment) [AJY37252.1]
  BO07_890 (fragment) [AJY34136.1]
  BO07_888 [AJY33188.1]
  BO07_3925 [AJY36877.1]
  BO07_959 [AJY33512.1]
  BO07_3254 [AJY38007.1]
  BO07_3236 [AJY37269.1]
  BO07_1216 [AJY34594.1]
  BO07_1429 [AJY33139.1]
  BO07_887 [AJY34731.1]
GT2+GT2
  BO07_889 [AJY33548.1]
GT4
  BO07_954 [AJY35121.1]
  BO07_957 [AJY33924.1]
  BO07_3250 [AJY36259.1]
  BO07_534 [AJY35236.1]
  BO07_2606 (fragment) [AJY33372.1]
  BO07_3257 (fragment) [AJY38031.1]
  BO07_3080 [AJY33586.1]
  BO07_2291 [AJY36070.1]
  BO07_531 [AJY34638.1]
  BO07_1404 [AJY34094.1]
  BO07_694 [AJY34155.1]
  BO07_1008 [AJY33157.1]
  BO07_2600 (fragment) [AJY34068.1]
  BO07_547 [AJY34664.1]
GT4+GT4
  BO07_4844 [AJY37517.1]
GT9
  BO07_661 (WaaF) [AJY34994.1]
  BO07_698 (WaaC) [AJY35990.1]
  BO07_955 [AJY34483.1]
  BO07_3259 [AJY37261.1]
  BO07_774 (WaaC) [AJY33222.1]
  BO07_3262 [AJY37183.1]
  BO07_958 [AJY35530.1]
GT19
  BO07_1290 (LpxB) [AJY33833.1]
GT20
  BO07_2468 (OtsA) [AJY33418.1]
  BO07_2289 (OtsA) [AJY34013.1]
GT21
  BO07_2301 [AJY35854.1]
  BO07_293 [AJY33476.1]
GT28
  BO07_2840 (MurG) [AJY35733.1]
GT30
  BO07_700 [AJY34889.1]
GT41
  BO07_3090 [AJY34294.1]
GT51
  BO07_2782 (MtgA) [AJY35116.1]
  BO07_4967 [AJY36787.1]
  BO07_4418 (PbpC) [AJY37572.1]
  BO07_3315 [AJY37409.1]
  BO07_440 [AJY36074.1]
  BO07_1332 [AJY34750.1]
GT83
  BO07_1432 [AJY33164.1]
GT104
  BO07_2275 [AJY35600.1]
GT107+GT107
  BO07_2607 (fragment) [AJY34842.1]
GT112
  BO07_4354 [AJY37376.1]
GT119
  BO07_2841 (FtsW) [AJY36211.1]
  BO07_397 (MrdB) [AJY35484.1]
GT121
  BO07_956 [AJY35123.1]
CE4
  BO07_1321 [AJY34956.1]
CE9
  BO07_118 (NagA) [AJY33985.1]
CE11
  BO07_2833 (LpxC) [AJY33616.1]
  BO07_2585 [AJY35028.1]
AA10
  BO07_3109 [AJY34389.1]
  BO07_4919 [AJY37838.1]
CBM13+CBM13+AA5
  BO07_1954 (fragment) [AJY33789.1]
  BO07_4802 [AJY36268.1]
CBM48
  BO07_1974 [AJY34946.1]
CBM48+GH13
  BO07_1977 (TreZ) [AJY34450.1]
  BO07_1976 (GlgX) [AJY35944.1]
CBM50
  BO07_1461 [AJY35675.1]
  BO07_1991 [AJY34990.1]
  BO07_4211 [AJY37586.1]